Pathway: Selenocompound metabolism - Leifsonia shinshuensis
KEGG pathway lse00450
Organism: Leifsonia shinshuensis (Prokaryotes > Bacteria > Actinomycetota > Leifsonia)
Projected from a reference pathway through KEGG orthologs, so not all of it need apply to this organism.
Only part of this genome's gene assignments is listed here.
Class: Metabolism > Metabolism of other amino acids

## Reactions
  L-Selenocysteine => L-Alanine + Hydrogen selenide. L-Selenocysteine + Reduced acceptor <=> Hydrogen selenide + L-Alanine + Acceptor (R03599, EC 4.4.1.16). Catalysed by cysteine desulfurase / selenocysteine lyase: sufS (F1C12_05030).
  Selenate => Adenylyl selenate. ATP + Selenate <=> Diphosphate + Adenylyl selenate (R04929, EC 2.7.7.4). Catalysed by sulfate adenylyltransferase subunit 1: F1C12_08755; sulfate adenylyltransferase subunit 2: cysD (F1C12_08760).
  L-Selenocysteine => L-Selenocystathionine. O-Phosphorylhomoserine + L-Selenocysteine <=> L-Selenocystathionine + Orthophosphate (R04944, EC 2.5.1.48). Catalysed by cystathionine gamma-synthase: F1C12_09125.
  L-Selenocystathionine => Selenohomocysteine. L-Selenocystathionine + H2O <=> Selenohomocysteine + Ammonia + Pyruvate (R04941, EC 4.4.1.13). Catalysed by cysteine-S-conjugate beta-lyase: F1C12_01945, F1C12_19765.
  Selenohomocysteine => L-Selenomethionine. Selenohomocysteine + 5-Methyltetrahydropteroyltri-L-glutamate <=> L-Selenomethionine + Tetrahydropteroyltri-L-glutamate (R09365, EC 2.1.1.14). Catalysed by 5-methyltetrahydropteroyltriglutamate--homocysteine methyltransferase: metE (F1C12_01000).
  L-Selenomethionine => Selenomethionyl-tRNA(Met). ATP + L-Selenomethionine + tRNA(Met) <=> AMP + Diphosphate + Selenomethionyl-tRNA(Met) (R04773, EC 6.1.1.10). Catalysed by methionyl-tRNA synthetase: F1C12_21445.
  L-Selenocysteine => L-Selenocystathionine. O-Succinyl-L-homoserine + L-Selenocysteine <=> L-Selenocystathionine + Succinate (R04946, EC 2.5.1.48). Catalysed by cystathionine gamma-synthase: F1C12_09125.
  Selenite => Hydrogen selenide. Hydrogen selenide + 3 NADP+ + 3 H2O <=> Selenite + 3 NADPH + 5 H+ (R03596, EC 1.8.1.9). Catalysed by thioredoxin reductase (NADPH): F1C12_02145, trxB (F1C12_12910), trxB (F1C12_14570).
  Methylselenic acid => Methaneselenol. 2 NADPH + 2 H+ + Methylselenic acid <=> 2 NADP+ + 2 H2O + Methaneselenol (R09372, EC 1.8.1.9). Catalysed by thioredoxin reductase (NADPH): F1C12_02145, trxB.
